Ubiquinone biosynthesis in Pseudomonas jessenii

Class: Cofactor biosynthesis. Proteins placed by automatic annotation (unreviewed entries).

Member: chorismate lyase (EC 4.1.3.40). Genes: ubiC (SAMN04490187_0828, A0A231GBX0), ubiC (FHG55_18340, A0A5C4KU46)
  chorismate = 4-hydroxybenzoate + pyruvate [RHEA:16505]
Member: 4-hydroxybenzoate polyprenyltransferase (EC 2.5.1.39). Genes: ubiA (SAMN04490187_0829, A0A231GBX8), ubiA (FHG55_18335, A0A5C4KVT8)
  all-trans-octaprenyl diphosphate + 4-hydroxybenzoate = 4-hydroxy-3-(all-trans-octaprenyl)benzoate + diphosphate [RHEA:27782]
Member: 2-methoxy-6-polyprenyl-1,4-benzoquinol methylase (EC 2.1.1.201); demethylmenaquinone methyltransferase (EC 2.1.1.163). Genes: ubiE (SAMN04490187_1312, A0A231G690), ubiE (FHG55_01685, A0A5C4L3I2)
  a 2-methoxy-6-(all-trans-polyprenyl)benzene-1,4-diol + S-adenosyl-L-methionine = a 5-methoxy-2-methyl-3-(all-trans-polyprenyl)benzene-1,4-diol + S-adenosyl-L-homocysteine + H(+) [RHEA:28286]
  a 2-demethylmenaquinol + S-adenosyl-L-methionine = a menaquinol + S-adenosyl-L-homocysteine + H(+) [RHEA:42640]
Member: 4-hydroxy-3-polyprenylbenzoate decarboxylase (EC 4.1.1.98). Genes: ubiD (SAMN04490187_0706, A0A231GBH2), ubiD (FHG55_19115, A0A5C4KX65)
  a 4-hydroxy-3-(all-trans-polyprenyl)benzoate + H(+) = a 2-(all-trans-polyprenyl)phenol + CO2 [RHEA:41680]
Member: 3-demethylubiquinol 3-O-methyltransferase (EC 2.1.1.64); 2-polyprenyl-6-hydroxyphenol methylase (EC 2.1.1.222). Genes: ubiG (SAMN04490187_5559, A0A231GKN6), ubiG (FHG55_16315, A0A5C4KWM1)
  a 3-demethylubiquinol + S-adenosyl-L-methionine = a ubiquinol + S-adenosyl-L-homocysteine + H(+) [RHEA:44380]
  a 3-(all-trans-polyprenyl)benzene-1,2-diol + S-adenosyl-L-methionine = a 2-methoxy-6-(all-trans-polyprenyl)phenol + S-adenosyl-L-homocysteine + H(+) [RHEA:31411]
Member: 3-demethoxyubiquinol 3-hydroxylase (EC 1.14.99.60). Genes: coq7 (SAMN04490187_0362, A0A1H4JMR3), coq7 (FHG55_26830, A0A5C4KQJ3)
  a 5-methoxy-2-methyl-3-(all-trans-polyprenyl)benzene-1,4-diol + AH2 + O2 = a 3-demethylubiquinol + A + H2O [RHEA:50908]
Other members. Genes: ubiJ (SAMN04490187_1311, A0A231G688), ubiB (SAMN04490187_1310, A0A231G6N3), SAMN04490187_0690 (A0A231GBH3), SAMN04490187_0691 (A0A231GBH8), ubiK (SAMN04490187_0756, A0A231GBM3), ubiK (FHG55_18845, A0A2V4L152), ubiH (FHG55_19210, A0A5C4KUK0), FHG55_19215 (A0A5C4KWF5), ubiB (FHG55_01695, A0A5C4L404), ubiJ (FHG55_01690, A0A5C4L4K3)
